Heme O biosynthesis in Methylotenera versatilis 301

Class: Porphyrin-containing compound metabolism. Proteins placed by automatic annotation (unreviewed entries).

Sub-pathway: heme O from protoheme
Step 1 of 1: heme o synthase (EC 2.5.1.141). Genes: ctaB (M301_2281, D7DLV2)
  heme b + (2E,6E)-farnesyl diphosphate + H2O = Fe(II)-heme o + diphosphate [RHEA:28070]
